MapMan bin: Vesicle trafficking > post-Golgi trafficking > clathrin coated vesicle (CCV) machinery > AP-2 cargo adaptor complex > large subunit alpha (AP2A)
Species: Dioscorea dumetorum
Database: MapMan bin assignment (PLAZA 5.0)
Identifier: 22.3.1.3.1
Parent bin: Vesicle trafficking > post-Golgi trafficking > clathrin coated vesicle (CCV) machinery > AP-2 cargo adaptor complex

Genes assigned to this bin (1):
- DDU637G0008
